Histidine metabolism in Epidermidibacterium keratini
Subsystem of 1891644.4 (emmamglass/ProbioticsAndWomensHealth), a genome-scale metabolic model of Epidermidibacterium keratini. It holds 17 reactions and 28 genes.
The model file names no subsystems; reactions are grouped by the subsystem or pathway that their identifiers have in BiGG, VMH, KEGG or MetaCyc, so a group may be only a fragment of its pathway.
Identifiers like eke:EK0264_19170 are KEGG genes, often of other species, which seem to stand in for this genome's matching genes.

reaction | equation | compartment | EC | gene rule | PMID
rxn02085_c: 4,5-Dihydro-4-oxo-5-imidazolepropanoate hydro-lyase | 4-Imidazolone-5-propanoate <-> Urocanate + H2O | cytosol | 4.2.1.49 | eke:EK0264_19170 or rsa:RSal33209_1322 | -
rxn01642_c: 4-imidazolone-5-propanoate amidohydrolase | H2O + 4-Imidazolone-5-propanoate -> N-Formimino-L-glutamate | cytosol | 3.5.2.7 | eke:EK0264_19190 or rtg:NCTC13098_05243 or bvy:NCTC9239_01789 or phh:AFB00_27450 | -
rxn01640_c: N-Formimino-L-glutamate iminohydrolase | H2O + N-Formimino-L-glutamate <-> N-Formyl-L-glutamate + NH3 | cytosol | 3.5.3.13 | mym:A176_005959 | -
rxn32516_c: Imidazole acetaldehyde:NAD+ oxidoreductase | Imidazole acetaldehyde + H2O + NAD <-> 4-Imidazoleacetate + NADH + 2 H+ | cytosol | 1.2.1.3 | nml:Namu_4544 or eke:EK0264_04455 or psea:WY02_17810 or eke:EK0264_18985 | -
rxn19213_c: Phosphoribosyladenosine Triphosphate:Pyrophosphate Phosphoribosyltransferase | ATP + PRPP -> PPi + H+ + Phosphoribosyl-ATP | cytosol | 2.4.2.17 | eke:EK0264_00930 | -
rxn19898_c: Phosphoribosyl-Atp Pyrophosphatase | Phosphoribosyl-ATP + H2O -> Phosphoribosyl-AMP + PPi + 2 H+ | cytosol | 3.6.1.31 | eke:EK0264_00935 | -
rxn30697_c: 1-(5-phospho-D-ribosyl)-AMP 1,6-hydrolase | H2O + Phosphoribosyl-AMP <-> phosphoribosylformiminoaicar-phosphate | cytosol | 3.5.4.19 | eke:EK0264_01590 | -
rxn20608_c: 1-(5-Phosphoribosyl)-5-[(5-Phosphoribosylamino)Methylideneamino]Imidazole-4-Carboxamide Ketol-Isomerase | phosphoribosylformiminoaicar-phosphate <-> phosphoribulosylformimino-AICAR-phosphate | cytosol | 5.3.1.16 | pser:ABRG53_4192 | -
rxn19830_c: GLUTAMIDOTRANS-RXN | phosphoribulosylformimino-AICAR-phosphate + L-Glutamine -> D-erythro-imidazol-glycerol-phosphate + AICAR + L-Glutamate + H+ | cytosol | 2.4.2.-, 4.1.3.-, 4.3.2.10 | eke:EK0264_01620 or eke:EK0264_01630 | -
rxn38148_c: 5-Amino-2-oxopentanoate:2-oxoglutarate aminotransferase | imidazole acetol-phosphate + L-Glutamate <-> L-histidinol-phosphate + 2-Oxoglutarate | cytosol | 2.6.1.9 | eke:EK0264_14995 or eke:EK0264_11415 or eke:EK0264_01650 | -
rxn30698_c: HISTIDPHOS-RXN | H2O + L-histidinol-phosphate -> L-Histidinol + Phosphate | cytosol | 3.1.3.15 | eav:EH197_10970 or eke:EK0264_16080 | -
rxn19896_c: Histidinol dehydrogenase | NAD + L-Histidinol <-> NADH + H+ + L-Histidinal | cytosol | 1.1.1.23 | eke:EK0264_01655 | -
rxn19892_c: Histidinal dehydrogenase | L-Histidinal + H2O + NAD <-> NADH + 2 H+ + L-Histidine | cytosol | 1.1.1.23 | eke:EK0264_01655 | -
rxn14097_c: S-adenosyl-L-methionine:L-histidine Nalpha-methyltransferase | L-Histidine + 3 S-Adenosyl-L-methionine <-> Hercynine + 3 S-Adenosyl-homocysteine + 3 H+ | cytosol | 2.1.1.44 | eke:EK0264_15145 or scl:sce7073 | -
rxn00867_c: L-Histidine Ammonia-Lyase (Urocanate-Forming) | L-Histidine -> Urocanate + NH3 | cytosol | 4.3.1.3 | eke:EK0264_19165 | -
rxn30708_c: D-erythro-1-(Imidazol-4-yl)glycerol 3-phosphate hydro-lyase | D-erythro-imidazol-glycerol-phosphate -> H2O + imidazole acetol-phosphate | cytosol | 4.2.1.19 | eke:EK0264_01640 | -
rxn03195_c: N-Methylhistamine:Oxygen Oxidoreductase (Deaminating) (Copper-Containing) | 3-Methylhistamine + H2O + O2 -> Methylimidazoleacetaldehyde + NH3 + H2O2 | cytosol | 1.4.3.4 | eke:EK0264_02090 | -

Genes: eke:EK0264_14995, eke:EK0264_11415, eke:EK0264_01650, eke:EK0264_19170, rsa:RSal33209_1322, eke:EK0264_01620, eke:EK0264_01630, eke:EK0264_19190, rtg:NCTC13098_05243, bvy:NCTC9239_01789, phh:AFB00_27450, nml:Namu_4544, eke:EK0264_04455, psea:WY02_17810, eke:EK0264_18985, eke:EK0264_00935, eke:EK0264_15145, scl:sce7073, eke:EK0264_00930, eke:EK0264_01590, eav:EH197_10970, eke:EK0264_16080, eke:EK0264_02090, eke:EK0264_01640, eke:EK0264_01655, mym:A176_005959, eke:EK0264_19165, pser:ABRG53_4192